Menaquinone biosynthesis in Oceanicola D3

Genome GCF_006351965.1 (Alphaproteobacteria); 5 of 12 orthologous groups present.

- MenH, 2-succinyl-6-hydroxy-2,4-cyclohexadiene-1-carboxylate synthase (COG0596; EC 4.2.99.20): FHY55_RS00370 (WP_168222901.1, 323 aa), FHY55_RS01295 (WP_140012468.1, 329 aa), FHY55_RS03260 (WP_210410527.1, 227 aa), FHY55_RS04305 (WP_140015992.1, 274 aa), FHY55_RS04810 (WP_140013104.1, 278 aa), FHY55_RS07380 (WP_140013572.1, 254 aa), FHY55_RS09925 (WP_254695471.1, 314 aa), FHY55_RS11310 (WP_168222981.1, 290 aa), FHY55_RS11915 (WP_140014404.1, 289 aa), FHY55_RS12790 (WP_168222999.1, 266 aa), FHY55_RS15700 (WP_140015086.1, 236 aa), FHY55_RS15715 (WP_140016148.1, 247 aa), FHY55_RS18555 (WP_140015604.1, 310 aa), FHY55_RS19215 (WP_140015724.1, 269 aa)
- MenE/FadK, O-succinylbenzoic acid-CoA ligase (COG0318; EC 6.2.1.26): FHY55_RS02040 (WP_140015967.1, 605 aa), FHY55_RS03675 (WP_140012899.1, 545 aa), FHY55_RS05425 (WP_140013214.1, 625 aa), FHY55_RS06145 (WP_140013347.1, 502 aa), FHY55_RS08035 (WP_140013691.1, 505 aa), FHY55_RS09965 (WP_140014047.1, 529 aa), FHY55_RS11495 (WP_140014328.1, 486 aa), FHY55_RS13820 (WP_140014752.1, 548 aa), FHY55_RS13905 (WP_140014767.1, 537 aa), FHY55_RS15370 (WP_140015029.1, 395 aa)
- FadM, 1,4-dihydroxy-2-naphthoyl-CoA hydrolase (COG0824; EC 3.1.2.28): FHY55_RS03095 (WP_140012791.1, 179 aa), FHY55_RS12290 (WP_140014469.1, 461 aa), FHY55_RS17830 (WP_140015472.1, 126 aa), FHY55_RS18675 (WP_140015626.1, 146 aa), FHY55_RS19190 (WP_140015719.1, 139 aa), FHY55_RS19280 (WP_140015737.1, 134 aa)
- Add, 6-amino-6-deoxyfutalosine deaminase (COG1816; EC 3.5.4.40): FHY55_RS05095 (WP_140013156.1, 328 aa)
- MtnN, Futalosine hydrolase (COG0775; EC 3.2.2.26): FHY55_RS00970 (WP_140012408.1, 494 aa)
Not found in this genome: MenF (COG1169), MenD (COG1165), MenC (COG1441), MenB (COG0447), MenA (COG1575), MqnA (COG1427), MqnD (COG2107)
